Polypeptide chain elongation in Fusobacterium hominis

Class: Protein biosynthesis. Proteins placed by automatic annotation (unreviewed entries).

Other members. Genes: efp (H9Q81_01005, A0A7G9GXB5)
